A KEGG organism pathway
Organism: Paucilactobacillus nenjiangensis (Prokaryotes > Bacteria > Bacilli > Paucilactobacillus)
Projected from a reference pathway through KEGG orthologs, so not all of it need apply to this organism.

[Reactions]
- 5-Oxopentanoate <=> Glutarate. 5-Oxopentanoate + NAD+ + H2O <=> Glutarate + NADH + H+ (R02401, EC 1.2.1.20). Catalysed by succinate-semialdehyde dehydrogenase / glutarate-semialdehyde dehydrogenase: F0161_01955.
- Enzyme N6-(dihydrolipoyl)lysine => Enzyme N6-(lipoyl)lysine. Enzyme N6-(dihydrolipoyl)lysine + NAD+ <=> Enzyme N6-(lipoyl)lysine + NADH + H+ (R07618, EC 1.8.1.4). Catalysed by dihydrolipoyl dehydrogenase: lpdA (F0161_07515).

This pathway is Lysine degradation - Paucilactobacillus nenjiangensis.
KEGG pathway lnn00310
Class: Metabolism > Amino acid metabolism
